Organism: Halomonas binhaiensis. Proteins placed by automatic annotation (unreviewed entries).

Member: pyruvate, water dikinase (EC 2.7.9.2). Genes: ppsA (E4T21_10840, A0A5C1NFJ8)
  pyruvate + ATP + H2O = phosphoenolpyruvate + AMP + phosphate + 2 H(+) [RHEA:11364]
Member: glucose-6-phosphate isomerase (EC 5.3.1.9). Genes: pgi (E4T21_01150, A0A5C1NBJ7), pgi (E4T21_04770, A0A5C1NKM7), pgi (E4T21_19500, A0A5C1NM22)
  alpha-D-glucose 6-phosphate = beta-D-fructose 6-phosphate [RHEA:11816]
Member: triose-phosphate isomerase (EC 5.3.1.1). Genes: E4T21_17635 (A0A5C1NHL1), tpiA (E4T21_19005, A0A5C1NL34)
  D-glyceraldehyde 3-phosphate = dihydroxyacetone phosphate [RHEA:18585]
Member: phosphoenolpyruvate carboxykinase (ATP) (EC 4.1.1.49). Genes: pckA (E4T21_04330, A0A5C1NF25)
  oxaloacetate + ATP = phosphoenolpyruvate + ADP + CO2 [RHEA:18617]

Pathway: gluconeogenesis (carbohydrate biosynthesis) in Halomonas binhaiensis.
